Ascorbate and aldarate metabolism in Oceanimonas sp. (strain GK1)
Subsystem of Path2Models BMID000000141994, a genome-scale metabolic model of Oceanimonas sp. (strain GK1). It holds 2 reactions and 3 genes.
The model assigns no subsystems; reactions are grouped by the KEGG pathway of their KEGG reaction, so a group may be only a fragment of its pathway. Arrows are two-way because the pipeline did not curate directions.

reaction | equation | compartment | EC | gene rule | PMID
MNXR5727_i: 2,5-dioxopentanoate:NADP+ 5-oxidoreductase | H2O + NADP(+) + 2,5-dioxopentanoate <-> 2 H(+) + 2-oxoglutarate + NADPH | intracellular | 1.2.1.-, 1.2.1.26, 1.2.1.3 | GU3_08785 or GU3_14325 or MetaCyc_GI6E_2934_MONOMER | -
MNXR31570_i: D-Glucuronolactone:NAD+ oxidoreductase | 3 H(+) + NADH(2-) + D-glucarate <-> D-glucurono-6,3-lactone + 2 H2O + NAD(+) | intracellular | 1.2.1.3 | GU3_08785 or GU3_14325 | -